CMP-3-deoxy-D-manno-octulosonate biosynthesis in Leptotrichia shahii

Class: Nucleotide-sugar biosynthesis. Proteins placed by automatic annotation (unreviewed entries).

Sub-pathway: CMP-3-deoxy-D-manno-octulosonate from 3-deoxy-D-manno-octulosonate and CTP
Step 1 of 1: 3-deoxy-manno-octulosonate cytidylyltransferase (EC 2.7.7.38). Genes: kdsB (JCM16776_1412, A0A510JP87)
  3-deoxy-alpha-D-manno-oct-2-ulosonate + CTP = CMP-3-deoxy-beta-D-manno-octulosonate + diphosphate [RHEA:23448]
